Subunit: PHF20L1
Organism: Homo sapiens

Predicted complexes listed under this subunit:
KANSL1L, PHF20L1 [hu.MAP3]